A KEGG organism pathway
Organism: Paenibacillus stellifer (Prokaryotes > Bacteria > Bacilli > Paenibacillus)
The steps and any description are KEGG's general ones. This genome's genes are matched to them by orthology.
Only part of this genome's gene assignments is listed here.

[Genes]
  PSTEL_15545: dihydrofolate reductase [K00287; EC 1.5.1.3]
  PSTEL_15655: methionine synthase [K00548; EC 2.1.1.13]
  PSTEL_15550: thymidylate synthase [K00560; EC 2.1.1.45]
  PSTEL_25260: serine hydroxymethyltransferase [K00600; EC 2.1.2.1]
  PSTEL_06085: hypothetical protein [K01934; EC 6.3.3.2]

Name of this pathway: Folate transport and metabolism - Paenibacillus stellifer
KEGG pathway pste04981
Class: Organismal Systems > Digestive system
